Pyruvate metabolism in Klebsiella pneumoniae ERR2221297
Subsystem of AGORA2 Klebsiella pneumoniae ERR2221297, a genome-scale metabolic model of Klebsiella pneumoniae ERR2221297, version 2.01. It holds 27 reactions and 49 genes.
Reactions are grouped by the subsystem they have in other AGORA2 strains.

1. aldehyde dehydrogenase (aminoacetaldehyde, nad[c]) (AACGLYDH), EC 1.2.1.3
   Aminoacetaldehyde + H2O + NAD+ <=> Glycine + 2 H+ + NADH  (cytoplasm)
   Genes: ERR2221297.contigs.RAST.CDS.3179 or ERR2221297.contigs.RAST.CDS.4067 or ERR2221297.contigs.RAST.CDS.4518 or ERR2221297.contigs.RAST.CDS.453 or ERR2221297.contigs.RAST.CDS.3776

2. acetoin dehydrogenase (ACTD), EC 1.1.1.5
   (R)-Acetoin + NAD+ => Diacetyl + H+ + NADH  (cytoplasm)
   Genes: ERR2221297.contigs.RAST.CDS.5301

3. 2-Oxogluterate synthase (AKGS), EC 1.2.4.2, 1.8.1.4, 2.3.1.61
   CO2 + NADH + Succinyl-CoA => 2-Oxoglutarate + CoA + NAD+  (cytoplasm)
   Genes: ERR2221297.contigs.RAST.CDS.2546 or ERR2221297.contigs.RAST.CDS.2547

4. alcohol dehydrogenase (glycerol) (ALCD19), EC 1.1.1.1
   D-Glyceraldehyde + H+ + NADH <=> Glycerol + NAD+  (cytoplasm)
   Genes: ERR2221297.contigs.RAST.CDS.4348 or ERR2221297.contigs.RAST.CDS.4179 or ERR2221297.contigs.RAST.CDS.5804 or ERR2221297.contigs.RAST.CDS.5141 or ERR2221297.contigs.RAST.CDS.5540 or ERR2221297.contigs.RAST.CDS.5358 or ERR2221297.contigs.RAST.CDS.569

5. Lactaldehyde Dehydrogenase (LCADi), EC 1.2.1.22
   H2O + (S)-lactaldehyde + NAD+ => 2 H+ + L-lactate + NADH  (cytoplasm)
   Genes: ERR2221297.contigs.RAST.CDS.2149 or ERR2221297.contigs.RAST.CDS.1543

6. L-Lactate dehydrogenase, irreversible (L_LACD)
   2 Ferricytochrome c + L-lactate => 2 Ferrocytochrome C + 2 H+ + Pyruvate  (cytoplasm)
   Genes: ERR2221297.contigs.RAST.CDS.5800 or ERR2221297.contigs.RAST.CDS.5204 or ERR2221297.contigs.RAST.CDS.4255

7. D-Lactate Dehydrogenase (LDH_D), EC 1.1.1.28
   D-lactate + NAD+ <=> H+ + NADH + Pyruvate  (cytoplasm)
   Genes: ERR2221297.contigs.RAST.CDS.2941 or ERR2221297.contigs.RAST.CDS.1610

8. pyruvate formate lyase (PFL), EC 2.3.1.54
   CoA + Pyruvate => Acetyl-CoA + Formate  (cytoplasm)
   Genes: ERR2221297.contigs.RAST.CDS.2746 or ERR2221297.contigs.RAST.CDS.2668 or ERR2221297.contigs.RAST.CDS.2824 or ERR2221297.contigs.RAST.CDS.5051 or ERR2221297.contigs.RAST.CDS.4135 or ERR2221297.contigs.RAST.CDS.2669 or ERR2221297.contigs.RAST.CDS.2745 or ERR2221297.contigs.RAST.CDS.2823

9. acetaldehyde dehydrogenase (acetylating) (ACALD), EC 1.2.1.10
   Acetaldehyde + CoA + NAD+ <=> Acetyl-CoA + H+ + NADH  (cytoplasm)
   Genes: ERR2221297.contigs.RAST.CDS.5141 or ERR2221297.contigs.RAST.CDS.4017

10. Acetyl-CoA:carbon-dioxide ligase (ADP-forming) (ACCOACL), EC 6.4.1.2
   Acetyl-CoA + Carboxybiotin-carboxyl-carrier protein => Holocarboxylase (biotin covalent bound to Lys residue of apoC) + Malonyl-CoA  (cytoplasm)
   Genes: ERR2221297.contigs.RAST.CDS.1413 and ERR2221297.contigs.RAST.CDS.3933

11. Pyruvate-flavodoxin oxidoreductase (EC 1.2.7.-) (POR4), EC 1.2.7.1
   Acetyl-CoA + CO2 + Reduced ferredoxin <=> CoA + Oxidized ferredoxin + H+ + Pyruvate  (cytoplasm)
   Genes: ERR2221297.contigs.RAST.CDS.1613 or ERR2221297.contigs.RAST.CDS.4815

12. pyruvate oxidase (POX), EC 1.2.2.2
   H2O + Pyruvate + Ubiquinone-8 => Acetate + CO2 + Ubiquinol-8  (cytoplasm)
   Genes: ERR2221297.contigs.RAST.CDS.2718

13. acetate kinase (ACKr), EC 2.7.2.1
   Acetate + ATP <=> Acetyl phosphate + ADP  (cytoplasm)
   Genes: ERR2221297.contigs.RAST.CDS.5050 or ERR2221297.contigs.RAST.CDS.3912

14. acylphosphatase (2) (ACYP_2), EC 3.6.1.7
   Acetyl phosphate + H2O => Acetate + H+ + phosphate  (cytoplasm)
   Genes: ERR2221297.contigs.RAST.CDS.2807

15. phosphotransacetylase (PTAr), EC 2.3.1.8
   Acetyl-CoA + phosphate <=> Acetyl phosphate + CoA  (cytoplasm)
   Genes: ERR2221297.contigs.RAST.CDS.3913

16. pyruvate decarboxylase (PYRDC), EC 4.1.1.1
   H+ + Pyruvate => Acetaldehyde + CO2  (cytoplasm)
   Genes: ERR2221297.contigs.RAST.CDS.3972

17. Formate-hydrogen lyase (FHL), EC 1.2.1.2, 1.12.1.2
   Formate + H+ => CO2 + Hydrogen  (cytoplasm)

18. L-Lactate dehydrogenase (ubiquinone) (L_LACD2), EC 1.1.2.3
   L-lactate + Ubiquinone-8 => Pyruvate + Ubiquinol-8  (cytoplasm)
   Genes: ERR2221297.contigs.RAST.CDS.4255 or ERR2221297.contigs.RAST.CDS.5204 or ERR2221297.contigs.RAST.CDS.5800

19. L-Lactate dehydrogenase (menaquinone) (L_LACD3), EC 1.1.2.3
   L-lactate + Menaquinone 8 => Menaquinol 8 + Pyruvate  (cytoplasm)
   Genes: ERR2221297.contigs.RAST.CDS.4255 or ERR2221297.contigs.RAST.CDS.5800 or ERR2221297.contigs.RAST.CDS.5204

20. Malic Enzyme (NADP) (ME2), EC 1.1.1.40
   L-malate + NADP+ => CO2 + NADPH + Pyruvate  (cytoplasm)
   Genes: ERR2221297.contigs.RAST.CDS.4025

21. phosphoenolpyruvate carboxylase, reversible (PPCr), EC 4.1.1.31
   H+ + Oxaloacetate + phosphate <=> CO2 + H2O + Phosphoenolpyruvate  (cytoplasm)
   Genes: ERR2221297.contigs.RAST.CDS.2110

22. Dihydroxyacetone phosphotransferase (DHAPT), EC 2.7.1.121
   glycerone + Phosphoenolpyruvate => Dihydroxyacetone phosphate + Pyruvate  (cytoplasm)
   Genes: ERR2221297.contigs.RAST.CDS.2349 or ERR2221297.contigs.RAST.CDS.2349 or ERR2221297.contigs.RAST.CDS.2349 or ERR2221297.contigs.RAST.CDS.2348 or ERR2221297.contigs.RAST.CDS.2349 or ERR2221297.contigs.RAST.CDS.2347

23. Methylglyoxal Synthase (MGSA), EC 4.2.3.3
   Dihydroxyacetone phosphate => methylglyoxal + phosphate  (cytoplasm)
   Genes: ERR2221297.contigs.RAST.CDS.2801

24. Lactoylglutathione Lyase (LGTHL), EC 4.4.1.5
   Reduced glutathione + methylglyoxal => (R)-S-lactoylglutathionate(1-)  (cytoplasm)
   Genes: ERR2221297.contigs.RAST.CDS.5388

25. Hydroxyacylglutathione Hydrolase (GLYOX), EC 3.1.2.6
   H2O + (R)-S-lactoylglutathionate(1-) => Reduced glutathione + H+ + D-lactate  (cytoplasm)
   Genes: ERR2221297.contigs.RAST.CDS.3765

26. D-Lactate dehydrogenase irreversible (D_LACD), EC 1.1.2.4, 1.1.2.5
   2 Ferricytochrome c + D-lactate => 2 Ferrocytochrome C + 2 H+ + Pyruvate  (cytoplasm)
   Genes: ERR2221297.contigs.RAST.CDS.2941 or ERR2221297.contigs.RAST.CDS.1610

27. D-lactate dehydrogenase (LDH_D2), EC 1.1.2.4
   D-lactate + Ubiquinone-8 => Pyruvate + Ubiquinol-8  (cytoplasm)
   Genes: ERR2221297.contigs.RAST.CDS.2941 or ERR2221297.contigs.RAST.CDS.1610

Genes: ERR2221297.contigs.RAST.CDS.3179, ERR2221297.contigs.RAST.CDS.4067, ERR2221297.contigs.RAST.CDS.4518, ERR2221297.contigs.RAST.CDS.453, ERR2221297.contigs.RAST.CDS.3776, ERR2221297.contigs.RAST.CDS.5141, ERR2221297.contigs.RAST.CDS.4017, ERR2221297.contigs.RAST.CDS.1413, ERR2221297.contigs.RAST.CDS.3933, ERR2221297.contigs.RAST.CDS.5050, ERR2221297.contigs.RAST.CDS.3912, ERR2221297.contigs.RAST.CDS.5301, ERR2221297.contigs.RAST.CDS.2807, ERR2221297.contigs.RAST.CDS.2546, ERR2221297.contigs.RAST.CDS.2547, ERR2221297.contigs.RAST.CDS.4348, ERR2221297.contigs.RAST.CDS.4179, ERR2221297.contigs.RAST.CDS.5804, ERR2221297.contigs.RAST.CDS.5540, ERR2221297.contigs.RAST.CDS.5358, ERR2221297.contigs.RAST.CDS.569, ERR2221297.contigs.RAST.CDS.2349, ERR2221297.contigs.RAST.CDS.2348, ERR2221297.contigs.RAST.CDS.2347, ERR2221297.contigs.RAST.CDS.2941, ERR2221297.contigs.RAST.CDS.1610, ERR2221297.contigs.RAST.CDS.3765, ERR2221297.contigs.RAST.CDS.2149, ERR2221297.contigs.RAST.CDS.1543, ERR2221297.contigs.RAST.CDS.5388, ERR2221297.contigs.RAST.CDS.5800, ERR2221297.contigs.RAST.CDS.5204, ERR2221297.contigs.RAST.CDS.4255, ERR2221297.contigs.RAST.CDS.4025, ERR2221297.contigs.RAST.CDS.2801, ERR2221297.contigs.RAST.CDS.2746, ERR2221297.contigs.RAST.CDS.2668, ERR2221297.contigs.RAST.CDS.2824, ERR2221297.contigs.RAST.CDS.5051, ERR2221297.contigs.RAST.CDS.4135, ERR2221297.contigs.RAST.CDS.2669, ERR2221297.contigs.RAST.CDS.2745, ERR2221297.contigs.RAST.CDS.2823, ERR2221297.contigs.RAST.CDS.1613, ERR2221297.contigs.RAST.CDS.4815, ERR2221297.contigs.RAST.CDS.2718, ERR2221297.contigs.RAST.CDS.2110, ERR2221297.contigs.RAST.CDS.3913, ERR2221297.contigs.RAST.CDS.3972